Organism: Mus musculus (translated from human by orthology)
Evidence: text mining, prediction, high-throughput screens or automatic expansion of pathway diagrams; not curated as such by hand

Text-mined or predicted regulation:
1. [this gene product] ([this gene product]) induces transcription of [this gene product] [ExTRI; PMID 19741120, 23339455]
2. Ascl1 (Achaete-scute homolog 1) induces transcription of [this gene product] [GEREDB; PMID 16715081]
3. Prdm13 (PR domain zinc finger protein 13) induces transcription of [this gene product] [ExTRI; PMID 23639443]
4. Rbpj (Recombining binding protein suppressor of hairless) induces transcription of [this gene product] [ExTRI; PMID 17803961]
5. Rbpjl (Recombining binding protein suppressor of hairless-like protein) induces transcription of [this gene product] [ExTRI; PMID 23339455]
6. Transcription factors without a cited paper, each regulates transcription of [this gene product]: Cebpa, Hnf4a, Prdm14 [PAZAR, DoRothEA confidence D]; Suz12 [ENCODE-proximal]

Target: Ptf1a
Identifier: Q9QX98
Protein name: Pancreas transcription factor 1 subunit alpha